# Pyrimidine metabolism - Neobacillus niacini
KEGG pathway nna00240
Organism: Neobacillus niacini (Prokaryotes > Bacteria > Bacilli > Neobacillus)
Derived from the reference map by orthology, which does not show that the pathway is active here.
Only part of this genome's gene assignments is listed here.
Class: Metabolism > Nucleotide metabolism

Pyrimidine ribonucleotide biosynthesis, UMP => UDP/UTP,CDP/CTP (module M00052, complete in this genome):
1) UMP <=> UDP. ATP + UMP <=> ADP + UDP (R00158, EC 2.7.4.22). Catalysed by uridylate kinase: pyrH (ACN6MT_24890).
2) UDP <=> UTP. ATP + UDP <=> ADP + UTP (R00156, EC 2.7.4.6). Catalysed by nucleoside-diphosphate kinase: ndk (ACN6MT_06460), ndk (ACN6MT_14030).
3) UTP => CTP. ATP + UTP + Ammonia <=> ADP + Orthophosphate + CTP (R00571, EC 6.3.4.2). Catalysed by CTP synthase: ACN6MT_05070. Alternatively: ATP + UTP + L-Glutamine + H2O <=> ADP + Orthophosphate + CTP + L-Glutamate (R00573, EC 6.3.4.2). Catalysed by CTP synthase: ACN6MT_05070.
4) CTP <=> CDP. ATP + CDP <=> ADP + CTP (R00570, EC 2.7.4.6). Catalysed by nucleoside-diphosphate kinase: ndk.

Further reactions:
  Uracil <=> 5,6-Dihydrouracil. 5,6-Dihydrouracil + NAD+ <=> Uracil + NADH + H+ (R00977, EC 1.3.1.1). Catalysed by dihydropyrimidine dehydrogenase (NAD+) subunit PreA: preA (ACN6MT_17825).
  5,6-Dihydrouracil <=> 3-Ureidopropionate. 5,6-Dihydrouracil + H2O <=> 3-Ureidopropionate (R02269, EC 3.5.2.2). Catalysed by dihydropyrimidinase: hydA (ACN6MT_17830).
  Thymine <=> (R)-5,6-Dihydrothymine. (R)-5,6-Dihydrothymine + NAD+ <=> Thymine + NADH + H+ (R11026, EC 1.3.1.1). Catalysed by dihydropyrimidine dehydrogenase (NAD+) subunit PreA: preA.
  (R)-5,6-Dihydrothymine <=> (R)-3-Ureidoisobutyrate. (R)-5,6-Dihydrothymine + H2O <=> (R)-3-Ureidoisobutyrate (R03055, EC 3.5.2.2). Catalysed by dihydropyrimidinase: hydA.
  L-Glutamine => Carbamoyl phosphate. 2 ATP + L-Glutamine + HCO3- + H2O <=> 2 ADP + Orthophosphate + L-Glutamate + Carbamoyl phosphate (R00575, EC 6.3.5.5). Catalysed by carbamoyl-phosphate synthase large subunit: carB (ACN6MT_27900).
  Orotate + 5-Phospho-alpha-D-ribose 1-diphosphate <=> Orotidine 5'-phosphate. Orotidine 5'-phosphate + Diphosphate <=> Orotate + 5-Phospho-alpha-D-ribose 1-diphosphate (R01870, EC 2.4.2.10). Catalysed by orotate phosphoribosyltransferase: pyrE (ACN6MT_25160).
  Orotidine 5'-phosphate => UMP. Orotidine 5'-phosphate <=> UMP + CO2 (R00965, EC 4.1.1.23). Catalysed by orotidine-5'-phosphate decarboxylase: pyrF (ACN6MT_25165).
  dUDP <=> dUTP. ATP + dUDP <=> ADP + dUTP (R02331, EC 2.7.4.6). Catalysed by nucleoside-diphosphate kinase: ndk.
  dTMP => dTDP. ATP + dTMP <=> ADP + dTDP (R02094, EC 2.7.4.9). Catalysed by dTMP kinase: tmk (ACN6MT_03970).
  dTDP <=> dTTP. ATP + dTDP <=> ADP + dTTP (R02093, EC 2.7.4.6). Catalysed by nucleoside-diphosphate kinase: ndk.
  Uracil => UMP. UMP + Diphosphate <=> Uracil + 5-Phospho-alpha-D-ribose 1-diphosphate (R00966, EC 2.4.2.9). Catalysed by uracil phosphoribosyltransferase: upp (ACN6MT_05180); pyrimidine operon attenuation protein / uracil phosphoribosyltransferase: pyrR (ACN6MT_25205).
  UMP => Uridine. UMP + H2O <=> Uridine + Orthophosphate (R00963, EC 3.1.3.5). Catalysed by 2',3'-cyclic-nucleotide 2'-phosphodiesterase / 3'-nucleotidase / 5'-nucleotidase: ACN6MT_09080.
  Uridine => UMP. ATP + Uridine <=> ADP + UMP (R00964, EC 2.7.1.48). Catalysed by uridine kinase: udk (ACN6MT_12465).
  Uridine => UMP. UTP + Uridine <=> UDP + UMP (R00967). Catalysed by uridine kinase: udk.
  Uridine => UMP. GTP + Uridine <=> GDP + UMP (R00968, EC 2.7.1.48). Catalysed by uridine kinase: udk.
  Uridine => UMP. ITP + Uridine <=> IDP + UMP (R00970). Catalysed by uridine kinase: udk.
  Uridine => UMP. dGTP + Uridine <=> dGDP + UMP (R01880). Catalysed by uridine kinase: udk.
  Uridine => UMP. dTTP + Uridine <=> dTDP + UMP (R02097). Catalysed by uridine kinase: udk.
  Uridine => UMP. dCTP + Uridine <=> dCDP + UMP (R02327). Catalysed by uridine kinase: udk.
  Uridine => UMP. dUTP + Uridine <=> dUDP + UMP (R02332). Catalysed by uridine kinase: udk.
  dUMP => dUDP. ATP + dUMP <=> ADP + dUDP (R02098, EC 2.7.4.9). Catalysed by dTMP kinase: tmk.
  dUMP => Deoxyuridine. dUMP + H2O <=> Deoxyuridine + Orthophosphate (R02102, EC 3.1.3.5). Catalysed by 2',3'-cyclic-nucleotide 2'-phosphodiesterase / 3'-nucleotidase / 5'-nucleotidase: ACN6MT_09080.
  dTMP => Thymidine. dTMP + H2O <=> Thymidine + Orthophosphate (R01569, EC 3.1.3.5). Catalysed by 2',3'-cyclic-nucleotide 2'-phosphodiesterase / 3'-nucleotidase / 5'-nucleotidase: ACN6MT_09080.
  Cytidine => CMP. ATP + Cytidine <=> ADP + CMP (R00513, EC 2.7.1.48). Catalysed by uridine kinase: udk.
  CMP => Cytidine. CMP + H2O <=> Cytidine + Orthophosphate (R00511, EC 3.1.3.5). Catalysed by 2',3'-cyclic-nucleotide 2'-phosphodiesterase / 3'-nucleotidase / 5'-nucleotidase: ACN6MT_09080.
  Cytidine => CMP. UTP + Cytidine <=> UDP + CMP (R00516). Catalysed by uridine kinase: udk.
  CMP <=> CDP. ATP + CMP <=> ADP + CDP (R00512, EC 2.7.4.25). Catalysed by CMP/dCMP kinase: cmk (ACN6MT_13945).
  dCDP <=> dCTP. ATP + dCDP <=> ADP + dCTP (R02326, EC 2.7.4.6). Catalysed by nucleoside-diphosphate kinase: ndk.
  dCMP => Deoxycytidine. dCMP + H2O <=> Deoxycytidine + Orthophosphate (R01664, EC 3.1.3.5). Catalysed by 2',3'-cyclic-nucleotide 2'-phosphodiesterase / 3'-nucleotidase / 5'-nucleotidase: ACN6MT_09080.
  dCMP <=> dCDP. ATP + dCMP <=> ADP + dCDP (R01665, EC 2.7.4.25). Catalysed by CMP/dCMP kinase: cmk.
  2'-Deoxy-5-hydroxymethylcytidine-5'-diphosphate => 2'-Deoxy-5-hydroxymethylcytidine-5'-triphosphate. 2'-Deoxy-5-hydroxymethylcytidine-5'-diphosphate + ATP <=> 2'-Deoxy-5-hydroxymethylcytidine-5'-triphosphate + ADP (R00139, EC 2.7.4.6). Catalysed by nucleoside-diphosphate kinase: ndk.
  Cytidine => CMP. GTP + Cytidine <=> GDP + CMP (R00517, EC 2.7.1.48). Catalysed by uridine kinase: udk.
  Cytidine => CMP. dATP + Cytidine <=> dADP + CMP (R01548). Catalysed by uridine kinase: udk.
  Cytidine => CMP. dGTP + Cytidine <=> dGDP + CMP (R02091). Catalysed by uridine kinase: udk.
  Cytidine => CMP. dCTP + Cytidine <=> dCDP + CMP (R02371). Catalysed by uridine kinase: udk.
  Cytidine => CMP. dUTP + Cytidine <=> dUDP + CMP (R02372). Catalysed by uridine kinase: udk.
  2',3'-Cyclic UMP => 3'-UMP. 2',3'-Cyclic UMP + H2O <=> 3'-UMP (R03538, EC 3.1.4.16). Catalysed by 2',3'-cyclic-nucleotide 2'-phosphodiesterase / 3'-nucleotidase / 5'-nucleotidase: ACN6MT_09080.
  3'-UMP => Uridine. 3'-UMP + H2O <=> Uridine + Orthophosphate (R01877, EC 3.1.3.6). Catalysed by 2',3'-cyclic-nucleotide 2'-phosphodiesterase / 3'-nucleotidase / 5'-nucleotidase: ACN6MT_09080.
  2',3'-Cyclic CMP => 3'-CMP. 2',3'-Cyclic CMP + H2O <=> 3'-CMP (R03929, EC 3.1.4.16). Catalysed by 2',3'-cyclic-nucleotide 2'-phosphodiesterase / 3'-nucleotidase / 5'-nucleotidase: ACN6MT_09080.
  3'-CMP => Cytidine. 3'-CMP + H2O <=> Cytidine + Orthophosphate (R02370, EC 3.1.3.6). Catalysed by 2',3'-cyclic-nucleotide 2'-phosphodiesterase / 3'-nucleotidase / 5'-nucleotidase: ACN6MT_09080.

Modules complete in this genome:
  Pyrimidine ribonucleotide biosynthesis, UMP => UDP/UTP,CDP/CTP (M00052)
